Organism: Paucidesulfovibrio gracilis DSM 16080. Proteins placed by automatic annotation (unreviewed entries).

Sub-pathway: AMP from ADP
Step 1 of 1: adenylate kinase (EC 2.7.4.3). Genes: adk (SAMN02745704_01177, A0A1T4WP78)
  AMP + ATP = 2 ADP [RHEA:12973]

Sub-pathway: AMP from adenine
Step 1 of 1: adenine phosphoribosyltransferase (EC 2.4.2.7). Genes: apt (SAMN02745704_01141, A0A1T4WNL2)
  AMP + diphosphate = 5-phospho-alpha-D-ribose 1-diphosphate + adenine [RHEA:16609]

Pathway: AMP biosynthesis via salvage pathway (purine metabolism) in Paucidesulfovibrio gracilis DSM 16080.
